Glycogen biosynthesis in Cyanobium usitatum str. Tous

Class: Glycan biosynthesis. Proteins placed by automatic annotation (unreviewed entries).

Member: starch synthase (EC 2.4.1.21). Genes: glgA (C7K55_02925, A0A2P7N0F9)
  [(1->4)-alpha-D-glucosyl](n) + ADP-alpha-D-glucose = [(1->4)-alpha-D-glucosyl](n+1) + ADP + H(+) [RHEA:18189]
Other members. Genes: C7K55_02340 (A0A2P7N053), glgB (C7K55_03085, A0A2P7N0J1)
